Organism: Clostridium combesii. Proteins placed by automatic annotation (unreviewed entries).

Member: phosphatidylglycerol--prolipoprotein diacylglyceryl transferase (EC 2.5.1.145). Genes: lgt (CS538_17705, A0A2G7H649)
  L-cysteinyl-[prolipoprotein] + a 1,2-diacyl-sn-glycero-3-phospho-(1'-sn-glycerol) = an S-1,2-diacyl-sn-glyceryl-L-cysteinyl-[prolipoprotein] + sn-glycerol 1-phosphate + H(+) [RHEA:56712]

Pathway: lipoprotein biosynthesis (diacylglyceryl transfer) (protein modification) in Clostridium combesii.
